5-phospho-alpha-D-ribose 1-diphosphate biosynthesis in Quisquiliibacterium transsilvanicum

Class: Metabolic intermediate biosynthesis. Proteins placed by automatic annotation (unreviewed entries).

Sub-pathway: 5-phospho-alpha-D-ribose 1-diphosphate from D-ribose 5-phosphate (route I)
Step 1 of 1: ribose-phosphate diphosphokinase (EC 2.7.6.1). Genes: prs (HNQ70_003131, A0A7W8M9N9)
  D-ribose 5-phosphate + ATP = 5-phospho-alpha-D-ribose 1-diphosphate + AMP + H(+) [RHEA:15609]
